# gene21797-v1.0-hybrid targets

Organism: Fragaria vesca
Source: PlantRegMap
Method: promoter motif matches that lie in conserved elements or pass the FunTFBS conservation filter

Targets with a functional binding site (FunTFBS) (8):
gene03061-v1.0-hybrid, gene03062-v1.0-hybrid, gene07940-v1.0-hybrid, gene09368-v1.0-hybrid, gene13643-v1.0-hybrid, gene14015-v1.0-hybrid, gene16619-v1.0-hybrid, gene32412-v1.0-hybrid

Targets with a motif in a conserved element (84):
gene14854-v1.0-hybrid, gene05646-v1.0-hybrid, gene08999-v1.0-hybrid, gene15170-v1.0-hybrid, gene19771-v1.0-hybrid, gene04448-v1.0-hybrid, gene07442-v1.0-hybrid, gene09275-v1.0-hybrid, gene28247-v1.0-hybrid, gene11408-v1.0-hybrid, gene23980-v1.0-hybrid, gene11134-v1.0-hybrid, gene09567-v1.0-hybrid, gene11859-v1.0-hybrid, gene22965-v1.0-hybrid, gene20743-v1.0-hybrid, gene11407-v1.0-hybrid, gene13800-v1.0-hybrid, gene05805-v1.0-hybrid, gene13572-v1.0-hybrid, gene13801-v1.0-hybrid, gene14608-v1.0-hybrid, gene19225-v1.0-hybrid, gene15029-v1.0-hybrid, gene07986-v1.0-hybrid,
gene17593-v1.0-hybrid, gene03658-v1.0-hybrid, gene01434-v1.0-hybrid, gene14552-v1.0-hybrid, gene05725-v1.0-hybrid, gene06696-v1.0-hybrid, gene07922-v1.0-hybrid, gene10247-v1.0-hybrid, gene20957-v1.0-hybrid, gene22075-v1.0-hybrid, gene28703-v1.0-hybrid, gene16739-v1.0-hybrid, gene09542-v1.0-hybrid, gene13662-v1.0-hybrid, gene04812-v1.0-hybrid, gene15322-v1.0-hybrid, gene14607-v1.0-hybrid, gene31785-v1.0-hybrid, gene24622-v1.0-hybrid, gene20490-v1.0-hybrid, gene28677-v1.0-hybrid, gene03029-v1.0-hybrid, gene04946-v1.0-hybrid, gene21885-v1.0-hybrid, gene32187-v1.0-hybrid,
gene28248-v1.0-hybrid, gene30730-v1.0-hybrid, gene21905-v1.0-hybrid, gene10841-v1.0-hybrid, gene27987-v1.0-hybrid, gene20956-v1.0-hybrid, gene22595-v1.0-hybrid, gene06434-v1.0-hybrid, gene29735-v1.0-hybrid, gene18103-v1.0-hybrid, gene14553-v1.0-hybrid, gene24544-v1.0-hybrid, gene21906-v1.0-hybrid, gene12430-v1.0-hybrid, gene19807-v1.0-hybrid, gene17169-v1.0-hybrid, gene22533-v1.0-hybrid, gene18107-v1.0-hybrid, gene14300-v1.0-hybrid, gene21779-v1.0-hybrid, gene06433-v1.0-hybrid, gene32626-v1.0-hybrid, gene21007-v1.0-hybrid, gene16208-v1.0-hybrid, gene29917-v1.0-hybrid,
gene18473-v1.0-hybrid, gene18755-v1.0-hybrid, gene24251-v1.0-hybrid, gene17423-v1.0-hybrid, gene27102-v1.0-hybrid, gene10699-v1.0-hybrid, gene10642-v1.0-hybrid, gene16571-v1.0-hybrid, gene29224-v1.0-hybrid
